MapMan bin: RNA processing > organelle machinery > RNA modification > rRNA methylation
Species: Selaginella moellendorffii
Database: MapMan bin assignment (PLAZA 5.0)
Identifier: 16.11.3.2
Parent bin: RNA processing > organelle machinery > RNA modification
Child terms with annotated genes: RNA processing > organelle machinery > RNA modification > rRNA methylation > rRNA methyltransferase (CMAL) (1)

RNA processing > organelle machinery > RNA modification > rRNA methylation > rRNA methyltransferase (CMAL) (1):
SMO119G0345
